L-phenylalanine biosynthesis in Coccidioides immitis RS

Class: Amino-acid biosynthesis. Proteins placed by automatic annotation (unreviewed entries).

Sub-pathway: phenylpyruvate from prephenate
Step 1 of 1: prephenate dehydratase (EC 4.2.1.51). Genes: CIMG_06373 (J3K812)
  prephenate + H(+) = 3-phenylpyruvate + CO2 + H2O [RHEA:21648]
